Organism: Dorcoceras hygrometricum. Proteins placed by automatic annotation (unreviewed entries).

Other members. Genes: F511_34495 (A0A2Z7A7T0), F511_01027 (A0A2Z7AFT4), F511_17493 (A0A2Z7AGT8), F511_09039 (A0A2Z7AT29), F511_11589 (A0A2Z7B1G7), F511_38660 (A0A2Z7BGI2), F511_14065 (A0A2Z7C3L1), F511_07460 (A0A2Z7CE59), F511_02289 (A0A2Z7CLQ6), F511_09972 (A0A2Z7D5C9)

Pathway: pectin biosynthesis (glycan metabolism) in Dorcoceras hygrometricum.
